# beta-Lactam resistance - Neptunomonas concharum
KEGG pathway ncu01501
Organism: Neptunomonas concharum (Prokaryotes > Bacteria > other Gammaproteobacteria > Neptunomonas)
Genes are placed on KEGG's reference pathway by orthology. The organism may not use every step.
Class: Human Diseases > Drug resistance: antimicrobial

Interactions and regulation (reference wiring, genes placed by orthology):
* Key: -> activation, -| inhibition, => induced expression, =| repressed expression, --- binding, -+- dissociation, ..> indirect effect, -/- lost interaction, ... state change.
* beta-Lactam antibiotics -| F0U83_01740 [mrcA]; mrdA; F0U83_04490 [ftsI]; the complex of F0U83_09110 [acrB]/F0U83_11210 [acrB]/F0U83_13860 [acrB] + F0U83_09115 [acrA]/F0U83_11205 [acrA]/F0U83_13855 [acrA] + F0U83_11215 [tolC]
* beta-Lactam antibiotics -> F0U83_12270 [ampG] (indirect effect)
* F0U83_12270 [ampG] -> nagZ (indirect effect)

Genes:
* F0U83_12270: AmpG family muropeptide MFS transporter [K08218]
* nagZ (F0U83_06520): beta-N-acetylhexosaminidase [K01207; EC 3.2.1.52]
* F0U83_09115: efflux RND transporter periplasmic adaptor subunit [K03585]
* F0U83_11205: efflux RND transporter periplasmic adaptor subunit [K03585]
* F0U83_13855: efflux RND transporter periplasmic adaptor subunit [K03585]
* F0U83_09110: efflux RND transporter permease subunit [K18138]
* F0U83_11210: efflux RND transporter permease subunit [K18138]
* F0U83_13860: efflux RND transporter permease subunit [K18138]
* F0U83_11215: TolC family outer membrane protein [K12340]
* F0U83_01740: penicillin-binding protein 1A [K05366; EC 2.4.99.28, 3.4.16.4]
* mrdA (F0U83_02505): penicillin-binding protein 2 [K05515; EC 3.4.16.4]
* F0U83_04490: penicillin-binding protein 2 [K03587; EC 3.4.16.4]
